Dimethylallyl diphosphate biosynthesis in Bacillus tequilensis

Class: Isoprenoid biosynthesis. Proteins placed by automatic annotation (unreviewed entries).

Sub-pathway: dimethylallyl diphosphate from (2E)-4-hydroxy-3-methylbutenyl diphosphate
Step 1 of 1: 4-hydroxy-3-methylbut-2-enyl diphosphate reductase (EC 1.17.7.4). Genes: ispH (G4P54_13160, A0A6H0WJH3)
  dimethylallyl diphosphate + 2 oxidized [2Fe-2S]-[ferredoxin] + H2O = (2E)-4-hydroxy-3-methylbut-2-enyl diphosphate + 2 reduced [2Fe-2S]-[ferredoxin] + 2 H(+) [RHEA:24825]
  isopentenyl diphosphate + 2 oxidized [2Fe-2S]-[ferredoxin] + H2O = (2E)-4-hydroxy-3-methylbut-2-enyl diphosphate + 2 reduced [2Fe-2S]-[ferredoxin] + 2 H(+) [RHEA:24488]
